23S rRNA modification in Microbacterium testaceum StLB037

Genome GCF_000202635.1 (Actinomycetota); 2 of 12 orthologous groups present.

- RlmN, 23S rRNA A2503 and tRNA A37 adenine C2-methylase RlmN (COG0820; EC 2.1.1.192): MTES_RS09365 (WP_013585009.1, 442 aa)
- RluA, 23S rRNA- or tRNA-specific pseudouridine synthase RluA (COG0564; EC 5.4.99.28;EC 5.4.99.29): MTES_RS00460 (WP_013583185.1, 307 aa)
Not found in this genome: RlmE (COG0293), RlmF (COG3129), RlmH (COG1576), RlmJ (COG2961), RlmK (COG1092), RlmL (COG0116), RlmM (COG2933), RlhA (COG0826), MrnC (COG1939), YhaM (COG3481)
